A KEGG organism pathway
Organism: Azoarcus olearius BH72 (Prokaryotes > Bacteria > Betaproteobacteria > Azoarcus)
Projected from a reference pathway through KEGG orthologs, so not all of it need apply to this organism.

Reaction sequence 1:
Step 1: Palmitoyl-CoA => trans-Hexadec-2-enoyl-CoA. Palmitoyl-CoA + FAD <=> trans-Hexadec-2-enoyl-CoA + FADH2 (R01279, EC 1.3.99.-). Catalysed by acyl-CoA dehydrogenase: fadE (azo0463).
Step 2: trans-Hexadec-2-enoyl-CoA <=> (S)-3-Hydroxyhexadecanoyl-CoA. (S)-3-Hydroxyhexadecanoyl-CoA <=> trans-Hexadec-2-enoyl-CoA + H2O (R04738, EC 4.2.1.17). Catalysed by enoyl-CoA hydratase: paaF1 (azo0790), azo1927; 3-hydroxyacyl-CoA dehydrogenase / enoyl-CoA hydratase / 3-hydroxybutyryl-CoA epimerase: fadB1 (azo0465).
Step 3: (S)-3-Hydroxyhexadecanoyl-CoA <=> 3-Oxopalmitoyl-CoA. (S)-3-Hydroxyhexadecanoyl-CoA + NAD+ <=> 3-Oxopalmitoyl-CoA + NADH + H+ (R04737, EC 1.1.1.35). Catalysed by 3-hydroxyacyl-CoA dehydrogenase / enoyl-CoA hydratase / 3-hydroxybutyryl-CoA epimerase: fadB1; 3-hydroxyacyl-CoA dehydrogenase: fadB2 (azo0468).
Step 4: 3-Oxopalmitoyl-CoA <=> Tetradecanoyl-CoA + Acetyl-CoA. Tetradecanoyl-CoA + Acetyl-CoA <=> CoA + 3-Oxopalmitoyl-CoA (R03991, EC 2.3.1.16). Catalysed by acetyl-CoA acyltransferase: fadA2 (azo0469).
Step 5: Tetradecanoyl-CoA => trans-Tetradec-2-enoyl-CoA. Tetradecanoyl-CoA + FAD <=> trans-Tetradec-2-enoyl-CoA + FADH2 (R03990, EC 1.3.99.-). Catalysed by acyl-CoA dehydrogenase: fadE.
Step 6: trans-Tetradec-2-enoyl-CoA <=> (S)-3-Hydroxytetradecanoyl-CoA. (S)-3-Hydroxytetradecanoyl-CoA <=> trans-Tetradec-2-enoyl-CoA + H2O (R04740, EC 4.2.1.17). Catalysed by enoyl-CoA hydratase: paaF1, azo1927; 3-hydroxyacyl-CoA dehydrogenase / enoyl-CoA hydratase / 3-hydroxybutyryl-CoA epimerase: fadB1.
Step 7: (S)-3-Hydroxytetradecanoyl-CoA <=> 3-Oxotetradecanoyl-CoA. (S)-3-Hydroxytetradecanoyl-CoA + NAD+ <=> 3-Oxotetradecanoyl-CoA + NADH (R04739, EC 1.1.1.35). Catalysed by 3-hydroxyacyl-CoA dehydrogenase / enoyl-CoA hydratase / 3-hydroxybutyryl-CoA epimerase: fadB1; 3-hydroxyacyl-CoA dehydrogenase: fadB2.
Step 8: 3-Oxotetradecanoyl-CoA <=> Lauroyl-CoA + Acetyl-CoA. Lauroyl-CoA + Acetyl-CoA <=> CoA + 3-Oxotetradecanoyl-CoA (R03858, EC 2.3.1.16). Catalysed by acetyl-CoA acyltransferase: fadA2.
Step 9: Lauroyl-CoA => 2-trans-Dodecenoyl-CoA. Lauroyl-CoA + FAD <=> 2-trans-Dodecenoyl-CoA + FADH2 (R03857, EC 1.3.99.-). Catalysed by acyl-CoA dehydrogenase: fadE.
Step 10: 2-trans-Dodecenoyl-CoA <=> (S)-3-Hydroxydodecanoyl-CoA. (S)-3-Hydroxydodecanoyl-CoA <=> 2-trans-Dodecenoyl-CoA + H2O (R04170, EC 4.2.1.17). Catalysed by enoyl-CoA hydratase: paaF1, azo1927; 3-hydroxyacyl-CoA dehydrogenase / enoyl-CoA hydratase / 3-hydroxybutyryl-CoA epimerase: fadB1.
Step 11: (S)-3-Hydroxydodecanoyl-CoA <=> 3-Oxododecanoyl-CoA. (S)-3-Hydroxydodecanoyl-CoA + NAD+ <=> 3-Oxododecanoyl-CoA + NADH + H+ (R04741, EC 1.1.1.35). Catalysed by 3-hydroxyacyl-CoA dehydrogenase / enoyl-CoA hydratase / 3-hydroxybutyryl-CoA epimerase: fadB1; 3-hydroxyacyl-CoA dehydrogenase: fadB2.
Step 12: 3-Oxododecanoyl-CoA <=> Decanoyl-CoA + Acetyl-CoA. Decanoyl-CoA + Acetyl-CoA <=> CoA + 3-Oxododecanoyl-CoA (R04742, EC 2.3.1.16). Catalysed by acetyl-CoA acyltransferase: fadA2.
Step 13: Decanoyl-CoA => trans-Dec-2-enoyl-CoA. Decanoyl-CoA + FAD <=> trans-Dec-2-enoyl-CoA + FADH2 (R04754, EC 1.3.99.-). Catalysed by acyl-CoA dehydrogenase: fadE.
Step 14: trans-Dec-2-enoyl-CoA <=> (S)-Hydroxydecanoyl-CoA. (S)-Hydroxydecanoyl-CoA <=> trans-Dec-2-enoyl-CoA + H2O (R04744, EC 4.2.1.17). Catalysed by enoyl-CoA hydratase: paaF1, azo1927; 3-hydroxyacyl-CoA dehydrogenase / enoyl-CoA hydratase / 3-hydroxybutyryl-CoA epimerase: fadB1.
Step 15: (S)-Hydroxydecanoyl-CoA <=> 3-Oxodecanoyl-CoA. (S)-Hydroxydecanoyl-CoA + NAD+ <=> 3-Oxodecanoyl-CoA + NADH + H+ (R04743, EC 1.1.1.35). Catalysed by 3-hydroxyacyl-CoA dehydrogenase: fadB2.
Step 16: 3-Oxodecanoyl-CoA <=> Octanoyl-CoA + Acetyl-CoA. Octanoyl-CoA + Acetyl-CoA <=> CoA + 3-Oxodecanoyl-CoA (R03778, EC 2.3.1.16). Catalysed by acetyl-CoA acyltransferase: fadA2.
Step 17: Octanoyl-CoA => trans-Oct-2-enoyl-CoA. Octanoyl-CoA + FAD <=> trans-Oct-2-enoyl-CoA + FADH2 (R03777, EC 1.3.99.-). Catalysed by acyl-CoA dehydrogenase: fadE.
Step 18: trans-Oct-2-enoyl-CoA <=> (S)-3-Hydroxyoctanoyl-CoA. (S)-3-Hydroxyoctanoyl-CoA <=> trans-Oct-2-enoyl-CoA + H2O (R04746, EC 4.2.1.17). Catalysed by enoyl-CoA hydratase: paaF1, azo1927; 3-hydroxyacyl-CoA dehydrogenase / enoyl-CoA hydratase / 3-hydroxybutyryl-CoA epimerase: fadB1.
Step 19: (S)-3-Hydroxyoctanoyl-CoA <=> 3-Oxooctanoyl-CoA. (S)-3-Hydroxyoctanoyl-CoA + NAD+ <=> 3-Oxooctanoyl-CoA + NADH + H+ (R04745, EC 1.1.1.35). Catalysed by 3-hydroxyacyl-CoA dehydrogenase / enoyl-CoA hydratase / 3-hydroxybutyryl-CoA epimerase: fadB1; 3-hydroxyacyl-CoA dehydrogenase: fadB2.
Step 20: 3-Oxooctanoyl-CoA <=> Hexanoyl-CoA + Acetyl-CoA. Hexanoyl-CoA + Acetyl-CoA <=> CoA + 3-Oxooctanoyl-CoA (R04747, EC 2.3.1.16). Catalysed by acetyl-CoA acyltransferase: fadA2.
Step 21: Hexanoyl-CoA => trans-Hex-2-enoyl-CoA. Hexanoyl-CoA + FAD <=> trans-Hex-2-enoyl-CoA + FADH2 (R04751, EC 1.3.8.1, 1.3.99.-). Catalysed by butyryl-CoA dehydrogenase: fadfX (azo0394); acyl-CoA dehydrogenase: fadE.
Step 22: trans-Hex-2-enoyl-CoA <=> (S)-Hydroxyhexanoyl-CoA. (S)-Hydroxyhexanoyl-CoA <=> trans-Hex-2-enoyl-CoA + H2O (R04749, EC 4.2.1.17). Catalysed by enoyl-CoA hydratase: paaF1, azo1927; 3-hydroxyacyl-CoA dehydrogenase / enoyl-CoA hydratase / 3-hydroxybutyryl-CoA epimerase: fadB1.
Step 23: (S)-Hydroxyhexanoyl-CoA <=> 3-Oxohexanoyl-CoA. (S)-Hydroxyhexanoyl-CoA + NAD+ <=> 3-Oxohexanoyl-CoA + NADH + H+ (R04748, EC 1.1.1.35). Catalysed by 3-hydroxyacyl-CoA dehydrogenase / enoyl-CoA hydratase / 3-hydroxybutyryl-CoA epimerase: fadB1; 3-hydroxyacyl-CoA dehydrogenase: fadB2.
Step 24: 3-Oxohexanoyl-CoA <=> Butanoyl-CoA + Acetyl-CoA. Acetyl-CoA + Butanoyl-CoA <=> CoA + 3-Oxohexanoyl-CoA (R01177, EC 2.3.1.16, 2.3.1.9). Catalysed by acetyl-CoA C-acetyltransferase: fadAx (azo0393), fadA1 (azo0464), thlA (azo2172), paaJ2 (azo2497); acetyl-CoA acyltransferase: fadA2.
Step 25: Butanoyl-CoA => Crotonoyl-CoA. Butanoyl-CoA + FAD <=> FADH2 + Crotonoyl-CoA (R01175, EC 1.3.8.1, 1.3.99.-). Catalysed by butyryl-CoA dehydrogenase: fadfX; acyl-CoA dehydrogenase: fadE.
Step 26: Crotonoyl-CoA <=> (S)-3-Hydroxybutanoyl-CoA. (S)-3-Hydroxybutanoyl-CoA <=> Crotonoyl-CoA + H2O (R03026, EC 4.2.1.17). Catalysed by enoyl-CoA hydratase: paaF1, azo1927; 3-hydroxyacyl-CoA dehydrogenase / enoyl-CoA hydratase / 3-hydroxybutyryl-CoA epimerase: fadB1.
Step 27: (S)-3-Hydroxybutanoyl-CoA <=> Acetoacetyl-CoA. (S)-3-Hydroxybutanoyl-CoA + NAD+ <=> Acetoacetyl-CoA + NADH + H+ (R01975, EC 1.1.1.35). Catalysed by 3-hydroxyacyl-CoA dehydrogenase / enoyl-CoA hydratase / 3-hydroxybutyryl-CoA epimerase: fadB1; 3-hydroxyacyl-CoA dehydrogenase: fadB2.
Step 28: Acetoacetyl-CoA <=> Acetyl-CoA. 2 Acetyl-CoA <=> CoA + Acetoacetyl-CoA (R00238, EC 2.3.1.16, 2.3.1.9). Catalysed by acetyl-CoA C-acetyltransferase: fadAx, fadA1, thlA, paaJ2; acetyl-CoA acyltransferase: fadA2.

Further reactions:
* Hexadecanoic acid <=> Palmitoyl-CoA. ATP + Hexadecanoic acid + CoA <=> AMP + Palmitoyl-CoA + Diphosphate (R01280, EC 6.2.1.3). Catalysed by long-chain-fatty-acid---CoA ligase: fadD1 (azo1033), azo3172, acS2 (azo3447).
* (S)-3-Hydroxybutanoyl-CoA <=> (R)-3-Hydroxybutanoyl-CoA (R03276, EC 5.1.2.3). Catalysed by 3-hydroxyacyl-CoA dehydrogenase / enoyl-CoA hydratase / 3-hydroxybutyryl-CoA epimerase: fadB1.
* Acyl-carrier protein + Long-chain fatty acid <=> Long-chain acyl-[acyl-carrier protein]. ATP + Long-chain fatty acid + Acyl-carrier protein <=> AMP + Diphosphate + Long-chain acyl-[acyl-carrier protein] (R01406, EC 6.2.1.20). Catalysed by acyl-[acyl-carrier-protein]-phospholipid O-acyltransferase / long-chain-fatty-acid--[acyl-carrier-protein] ligase: aas (azo0150).
* Glutaryl-CoA => Crotonoyl-CoA. Glutaryl-CoA + FAD <=> FADH2 + Crotonoyl-CoA + CO2 (R02487, EC 1.3.8.6). Catalysed by glutaryl-CoA dehydrogenase: gcdH1 (azo1924), gcdH2 (azo1930).
* Primary alcohol <=> Aldehyde. Primary alcohol + NAD+ <=> Aldehyde + NADH + H+ (R00623, EC 1.1.1.1). Catalysed by S-(hydroxymethyl)glutathione dehydrogenase / alcohol dehydrogenase: adhC (azo3623); alcohol dehydrogenase, propanol-preferring: adhA (azo0111).
* Aldehyde <=> Fatty acid. Aldehyde + NAD+ + H2O <=> Fatty acid + NADH + H+ (R00631, EC 1.2.1.3). Catalysed by aldehyde dehydrogenase (NAD+): aldH (azo0215), cddD (azo2852).
* Oxidized rubredoxin => Reduced rubredoxin. 2 Reduced rubredoxin + NAD+ + H+ <=> 2 Oxidized rubredoxin + NADH (R02000, EC 1.18.1.3). Catalysed by 3-phenylpropionate/trans-cinnamate dioxygenase ferredoxin reductase component: camA (azo2529).

Other genes on the map:
* abmD (azo1931): putative acyl-CoA dehydrogenase

The pathway described above: Fatty acid degradation - Azoarcus olearius BH72
KEGG pathway azo00071
Class: Metabolism > Lipid metabolism

Modules complete in this genome:
* beta-Oxidation, acyl-CoA synthesis (M00086)
* beta-Oxidation (M00087)
